# Nceh1
Organism: Rattus norvegicus (translated from human by orthology)
Identifier: B2GV54
Protein name: Neutral cholesterol ester hydrolase 1

Regulation collected from pathway and interaction resources:
1. A0A0G2JSI8 regulates transcription of Nceh1 [HTRIdb; PMID 20610535]
2. Binding partners, no direction known: A0A0G2K331 [KEGG]; Nr4a1 [KEGG]; Nr5a1 [KEGG]; Pbx1 [KEGG]; Sf1 [KEGG]; Sp1 [KEGG]; Tas1r3 [KEGG]